Tricarboxylic acid cycle in Tepidibacillus decaturensis

Class: Carbohydrate metabolism. Proteins placed by automatic annotation (unreviewed entries).

Sub-pathway: (S)-malate from fumarate
Step 1 of 1: fumarate hydratase (EC 4.2.1.2). Genes: aspA (U473_00940, A0A135L1L7)
  (S)-malate = fumarate + H2O [RHEA:12460]

Sub-pathway: isocitrate from oxaloacetate
Step 2 of 2: aconitate hydratase (EC 4.2.1.3); 2-methylisocitrate dehydratase (EC 4.2.1.99). Genes: U473_10320 (A0A135L618)
  citrate = D-threo-isocitrate [RHEA:10336]
  (2S,3R)-3-hydroxybutane-1,2,3-tricarboxylate = 2-methyl-cis-aconitate + H2O [RHEA:17941]

Sub-pathway: succinate from succinyl-CoA (ligase route)
Step 1 of 1: succinate--CoA ligase (ADP-forming) (EC 6.2.1.5); succinate--CoA ligase (GDP-forming) (EC 6.2.1.4). Genes: sucC (U473_06295, A0A135L3P5), sucD (U473_06290, A0A135L419)
  succinate + ATP + CoA = succinyl-CoA + ADP + phosphate [RHEA:17661]
  GTP + succinate + CoA = succinyl-CoA + GDP + phosphate [RHEA:22120]

Not placed at a step:
Other members. Genes: U473_01355 (A0A135L1P9)
